Wnt signaling pathway - Watersipora subatra (red ripple bryozoan)
KEGG pathway wsb04310
Organism: Watersipora subatra (red ripple bryozoan) (Eukaryotes > Animals > other Protostomes > Bryozoa)
The steps and any description are KEGG's general ones. This genome's genes are matched to them by orthology.
Only part of this genome's gene assignments is listed here.
Class: Environmental Information Processing > Signal transduction

[Interactions and regulation (reference wiring, genes placed by orthology)]
* 137389544 [SKP1] binds 137391718 [CUL1].
* 137391718 [CUL1] binds 137401508 [RBX1].
* 137387425 [RHOA] acts indirectly on 137401509 [JNK].

[Genes]
* 137389544: S-phase kinase-associated protein 1 [K03094]
* 137392196: casein kinase II subunit beta [K03115]
* 137391718: cullin 1 [K03347]
* 137401508: E3 ubiquitin-protein ligase RBX1 [K03868; EC 2.3.2.32]
* 137401509: mitogen-activated protein kinase 8/9/10 (c-Jun N-terminal kinase) [K04440; EC 2.7.11.24]
* 137394570: C-terminal binding protein [K04496; EC 1.1.1.428]
* 137387425: Ras homolog gene family, member A [K04513]
* 137385945: calcium/calmodulin-dependent protein kinase (CaM kinase) II [K04515; EC 2.7.11.17]
* 137399258: serine/threonine-protein phosphatase 2B regulatory subunit [K06268]
* 137404564: casein kinase 1, alpha [K08957; EC 2.7.11.1]
